Organism: Sedimenticola selenatireducens. Proteins placed by automatic annotation (unreviewed entries).

Sub-pathway: lipid IV(A) from (3R)-3-hydroxytetradecanoyl-[acyl-carrier-protein] and UDP-N-acetyl-alpha-D-glucosamine
Step 1 of 6: acyl-[acyl-carrier-protein]--UDP-N-acetylglucosamine O-acyltransferase (EC 2.3.1.129). Genes: lpxA (FHP88_02315, A0A558DV88)
  a (3R)-hydroxyacyl-[ACP] + UDP-N-acetyl-alpha-D-glucosamine = a UDP-3-O-[(3R)-3-hydroxyacyl]-N-acetyl-alpha-D-glucosamine + holo-[ACP] [RHEA:67812]
Step 2 of 6: UDP-3-O-acyl-N-acetylglucosamine deacetylase (EC 3.5.1.108). Genes: lpxC (FHP88_15115, A0A557S051)
  a UDP-3-O-[(3R)-3-hydroxyacyl]-N-acetyl-alpha-D-glucosamine + H2O = a UDP-3-O-[(3R)-3-hydroxyacyl]-alpha-D-glucosamine + acetate [RHEA:67816]
Step 4 of 6: UDP-2,3-diacylglucosamine diphosphatase (EC 3.6.1.54). Genes: lpxH (FHP88_09930, A0A557SD33)
  UDP-2-N,3-O-bis[(3R)-3-hydroxytetradecanoyl]-alpha-D-glucosamine + H2O = 2-N,3-O-bis[(3R)-3-hydroxytetradecanoyl]-alpha-D-glucosaminyl 1-phosphate + UMP + 2 H(+) [RHEA:25213]
Step 6 of 6: tetraacyldisaccharide 4'-kinase (EC 2.7.1.130). Genes: lpxK (FHP88_18320, A0A558DJQ9)
  a lipid A disaccharide + ATP = a lipid IVA + ADP + H(+) [RHEA:67840]

Pathway: lipid IV(A) biosynthesis (glycolipid biosynthesis) in Sedimenticola selenatireducens.
